# Photosynthesis > calvin cycle > ribulose-1,5-bisphosphat carboxylase/oxygenase (RuBisCo) activity > RuBisCo regulation

Organism: Lolium perenne
Source: MapMan bin assignment (PLAZA 5.0)

Photosynthesis > calvin cycle > ribulose-1,5-bisphosphat carboxylase/oxygenase (RuBisCo) activity > RuBisCo regulation > lysine N-methyltransferase (RbcMT) (1):
V3.Lp_chr5_0G12674

Photosynthesis > calvin cycle > ribulose-1,5-bisphosphat carboxylase/oxygenase (RuBisCo) activity > RuBisCo regulation > ATP-dependent activase (RCA) (2):
- V3.Lp_chr4_0G13426
- V3.Lp_chr4_0G13428

Photosynthesis > calvin cycle > ribulose-1,5-bisphosphat carboxylase/oxygenase (RuBisCo) activity > RuBisCo regulation > xylulose-1,5-bisphosphate phosphatase (CbbY) (1):
- V3.Lp_chr7_0.1G8434

Photosynthesis > calvin cycle > ribulose-1,5-bisphosphat carboxylase/oxygenase (RuBisCo) activity > RuBisCo regulation > carboxy-D-arabinitol-1-phosphatase (CA1PP) (1):
- V3.Lp_chr4_0G13160

Photosynthesis > calvin cycle > ribulose-1,5-bisphosphat carboxylase/oxygenase (RuBisCo) activity > RuBisCo regulation > rbcL-mRNA stability factor (MRL1) (1):
V3.Lp_chr1_0G6608

Identifier: 1.2.1.3
Parent bin: Photosynthesis > calvin cycle > ribulose-1,5-bisphosphat carboxylase/oxygenase (RuBisCo) activity
Child terms with annotated genes: Photosynthesis > calvin cycle > ribulose-1,5-bisphosphat carboxylase/oxygenase (RuBisCo) activity > RuBisCo regulation > lysine N-methyltransferase (RbcMT) (1); Photosynthesis > calvin cycle > ribulose-1,5-bisphosphat carboxylase/oxygenase (RuBisCo) activity > RuBisCo regulation > ATP-dependent activase (RCA) (2); Photosynthesis > calvin cycle > ribulose-1,5-bisphosphat carboxylase/oxygenase (RuBisCo) activity > RuBisCo regulation > xylulose-1,5-bisphosphate phosphatase (CbbY) (1); Photosynthesis > calvin cycle > ribulose-1,5-bisphosphat carboxylase/oxygenase (RuBisCo) activity > RuBisCo regulation > carboxy-D-arabinitol-1-phosphatase (CA1PP) (1); Photosynthesis > calvin cycle > ribulose-1,5-bisphosphat carboxylase/oxygenase (RuBisCo) activity > RuBisCo regulation > rbcL-mRNA stability factor (MRL1) (1)
